MapMan bin: Chromatin organisation > post-translational histone modification > histone lysine methylation > AOD group histone demethylase activities > lysine-specific demethylase (LDL/KDM1)
Species: Chara braunii
Database: MapMan bin assignment (PLAZA 5.0)
Identifier: 12.3.3.7.1
Parent bin: Chromatin organisation > post-translational histone modification > histone lysine methylation > AOD group histone demethylase activities

Genes assigned to this bin (1):
- CBR_g19719
